Pathway: Fatty acid degradation - Pectobacterium aquaticum
KEGG pathway paqu00071
Organism: Pectobacterium aquaticum (Prokaryotes > Bacteria > Enterobacteria > Pectobacterium)
Derived from the reference map by orthology, which does not show that the pathway is active here.
Class: Metabolism > Lipid metabolism

beta-Oxidation (module M00087, complete in this genome)
(1) Palmitoyl-CoA => trans-Hexadec-2-enoyl-CoA. Palmitoyl-CoA + FAD <=> trans-Hexadec-2-enoyl-CoA + FADH2 (R01279, EC 1.3.99.-). Catalysed by acyl-CoA dehydrogenase: fadE (DMB82_0004915).
(2) trans-Hexadec-2-enoyl-CoA <=> (S)-3-Hydroxyhexadecanoyl-CoA. (S)-3-Hydroxyhexadecanoyl-CoA <=> trans-Hexadec-2-enoyl-CoA + H2O (R04738, EC 4.2.1.17). Catalysed by 3-hydroxyacyl-CoA dehydrogenase / enoyl-CoA hydratase / 3-hydroxybutyryl-CoA epimerase: fadJ (DMB82_0007220); 3-hydroxyacyl-CoA dehydrogenase / enoyl-CoA hydratase / 3-hydroxybutyryl-CoA epimerase / enoyl-CoA isomerase: fadB (DMB82_0018125).
(3) (S)-3-Hydroxyhexadecanoyl-CoA <=> 3-Oxopalmitoyl-CoA. (S)-3-Hydroxyhexadecanoyl-CoA + NAD+ <=> 3-Oxopalmitoyl-CoA + NADH + H+ (R04737, EC 1.1.1.35). Catalysed by 3-hydroxyacyl-CoA dehydrogenase / enoyl-CoA hydratase / 3-hydroxybutyryl-CoA epimerase: fadJ; 3-hydroxyacyl-CoA dehydrogenase / enoyl-CoA hydratase / 3-hydroxybutyryl-CoA epimerase / enoyl-CoA isomerase: fadB.
(4) 3-Oxopalmitoyl-CoA <=> Tetradecanoyl-CoA + Acetyl-CoA. Tetradecanoyl-CoA + Acetyl-CoA <=> CoA + 3-Oxopalmitoyl-CoA (R03991, EC 2.3.1.16). Catalysed by acetyl-CoA acyltransferase: fadI (DMB82_0007215), fadA (DMB82_0018130).
(5) Tetradecanoyl-CoA => trans-Tetradec-2-enoyl-CoA. Tetradecanoyl-CoA + FAD <=> trans-Tetradec-2-enoyl-CoA + FADH2 (R03990, EC 1.3.99.-). Catalysed by acyl-CoA dehydrogenase: fadE.
(6) trans-Tetradec-2-enoyl-CoA <=> (S)-3-Hydroxytetradecanoyl-CoA. (S)-3-Hydroxytetradecanoyl-CoA <=> trans-Tetradec-2-enoyl-CoA + H2O (R04740, EC 4.2.1.17). Catalysed by 3-hydroxyacyl-CoA dehydrogenase / enoyl-CoA hydratase / 3-hydroxybutyryl-CoA epimerase: fadJ; 3-hydroxyacyl-CoA dehydrogenase / enoyl-CoA hydratase / 3-hydroxybutyryl-CoA epimerase / enoyl-CoA isomerase: fadB.
(7) (S)-3-Hydroxytetradecanoyl-CoA <=> 3-Oxotetradecanoyl-CoA. (S)-3-Hydroxytetradecanoyl-CoA + NAD+ <=> 3-Oxotetradecanoyl-CoA + NADH (R04739, EC 1.1.1.35). Catalysed by 3-hydroxyacyl-CoA dehydrogenase / enoyl-CoA hydratase / 3-hydroxybutyryl-CoA epimerase: fadJ; 3-hydroxyacyl-CoA dehydrogenase / enoyl-CoA hydratase / 3-hydroxybutyryl-CoA epimerase / enoyl-CoA isomerase: fadB.
(8) 3-Oxotetradecanoyl-CoA <=> Lauroyl-CoA + Acetyl-CoA. Lauroyl-CoA + Acetyl-CoA <=> CoA + 3-Oxotetradecanoyl-CoA (R03858, EC 2.3.1.16). Catalysed by acetyl-CoA acyltransferase: fadI, fadA.
(9) Lauroyl-CoA => 2-trans-Dodecenoyl-CoA. Lauroyl-CoA + FAD <=> 2-trans-Dodecenoyl-CoA + FADH2 (R03857, EC 1.3.99.-). Catalysed by acyl-CoA dehydrogenase: fadE.
(10) 2-trans-Dodecenoyl-CoA <=> (S)-3-Hydroxydodecanoyl-CoA. (S)-3-Hydroxydodecanoyl-CoA <=> 2-trans-Dodecenoyl-CoA + H2O (R04170, EC 4.2.1.17). Catalysed by 3-hydroxyacyl-CoA dehydrogenase / enoyl-CoA hydratase / 3-hydroxybutyryl-CoA epimerase: fadJ; 3-hydroxyacyl-CoA dehydrogenase / enoyl-CoA hydratase / 3-hydroxybutyryl-CoA epimerase / enoyl-CoA isomerase: fadB.
(11) (S)-3-Hydroxydodecanoyl-CoA <=> 3-Oxododecanoyl-CoA. (S)-3-Hydroxydodecanoyl-CoA + NAD+ <=> 3-Oxododecanoyl-CoA + NADH + H+ (R04741, EC 1.1.1.35). Catalysed by 3-hydroxyacyl-CoA dehydrogenase / enoyl-CoA hydratase / 3-hydroxybutyryl-CoA epimerase: fadJ; 3-hydroxyacyl-CoA dehydrogenase / enoyl-CoA hydratase / 3-hydroxybutyryl-CoA epimerase / enoyl-CoA isomerase: fadB.
(12) 3-Oxododecanoyl-CoA <=> Decanoyl-CoA + Acetyl-CoA. Decanoyl-CoA + Acetyl-CoA <=> CoA + 3-Oxododecanoyl-CoA (R04742, EC 2.3.1.16). Catalysed by acetyl-CoA acyltransferase: fadI, fadA.
(13) Decanoyl-CoA => trans-Dec-2-enoyl-CoA. Decanoyl-CoA + FAD <=> trans-Dec-2-enoyl-CoA + FADH2 (R04754, EC 1.3.99.-). Catalysed by acyl-CoA dehydrogenase: fadE.
(14) trans-Dec-2-enoyl-CoA <=> (S)-Hydroxydecanoyl-CoA. (S)-Hydroxydecanoyl-CoA <=> trans-Dec-2-enoyl-CoA + H2O (R04744, EC 4.2.1.17). Catalysed by 3-hydroxyacyl-CoA dehydrogenase / enoyl-CoA hydratase / 3-hydroxybutyryl-CoA epimerase: fadJ; 3-hydroxyacyl-CoA dehydrogenase / enoyl-CoA hydratase / 3-hydroxybutyryl-CoA epimerase / enoyl-CoA isomerase: fadB.
(15) (S)-Hydroxydecanoyl-CoA <=> 3-Oxodecanoyl-CoA. Reaction R04743. No gene is listed for this step.
(16) 3-Oxodecanoyl-CoA <=> Octanoyl-CoA + Acetyl-CoA. Octanoyl-CoA + Acetyl-CoA <=> CoA + 3-Oxodecanoyl-CoA (R03778, EC 2.3.1.16). Catalysed by acetyl-CoA acyltransferase: fadI, fadA.
(17) Octanoyl-CoA => trans-Oct-2-enoyl-CoA. Octanoyl-CoA + FAD <=> trans-Oct-2-enoyl-CoA + FADH2 (R03777, EC 1.3.99.-). Catalysed by acyl-CoA dehydrogenase: fadE.
(18) trans-Oct-2-enoyl-CoA <=> (S)-3-Hydroxyoctanoyl-CoA. (S)-3-Hydroxyoctanoyl-CoA <=> trans-Oct-2-enoyl-CoA + H2O (R04746, EC 4.2.1.17). Catalysed by 3-hydroxyacyl-CoA dehydrogenase / enoyl-CoA hydratase / 3-hydroxybutyryl-CoA epimerase: fadJ; 3-hydroxyacyl-CoA dehydrogenase / enoyl-CoA hydratase / 3-hydroxybutyryl-CoA epimerase / enoyl-CoA isomerase: fadB.
(19) (S)-3-Hydroxyoctanoyl-CoA <=> 3-Oxooctanoyl-CoA. (S)-3-Hydroxyoctanoyl-CoA + NAD+ <=> 3-Oxooctanoyl-CoA + NADH + H+ (R04745, EC 1.1.1.35). Catalysed by 3-hydroxyacyl-CoA dehydrogenase / enoyl-CoA hydratase / 3-hydroxybutyryl-CoA epimerase: fadJ; 3-hydroxyacyl-CoA dehydrogenase / enoyl-CoA hydratase / 3-hydroxybutyryl-CoA epimerase / enoyl-CoA isomerase: fadB.
(20) 3-Oxooctanoyl-CoA <=> Hexanoyl-CoA + Acetyl-CoA. Hexanoyl-CoA + Acetyl-CoA <=> CoA + 3-Oxooctanoyl-CoA (R04747, EC 2.3.1.16). Catalysed by acetyl-CoA acyltransferase: fadI, fadA.
(21) Hexanoyl-CoA => trans-Hex-2-enoyl-CoA. Hexanoyl-CoA + FAD <=> trans-Hex-2-enoyl-CoA + FADH2 (R04751, EC 1.3.99.-). Catalysed by acyl-CoA dehydrogenase: fadE.
(22) trans-Hex-2-enoyl-CoA <=> (S)-Hydroxyhexanoyl-CoA. (S)-Hydroxyhexanoyl-CoA <=> trans-Hex-2-enoyl-CoA + H2O (R04749, EC 4.2.1.17). Catalysed by 3-hydroxyacyl-CoA dehydrogenase / enoyl-CoA hydratase / 3-hydroxybutyryl-CoA epimerase: fadJ; 3-hydroxyacyl-CoA dehydrogenase / enoyl-CoA hydratase / 3-hydroxybutyryl-CoA epimerase / enoyl-CoA isomerase: fadB.
(23) (S)-Hydroxyhexanoyl-CoA <=> 3-Oxohexanoyl-CoA. (S)-Hydroxyhexanoyl-CoA + NAD+ <=> 3-Oxohexanoyl-CoA + NADH + H+ (R04748, EC 1.1.1.35). Catalysed by 3-hydroxyacyl-CoA dehydrogenase / enoyl-CoA hydratase / 3-hydroxybutyryl-CoA epimerase: fadJ; 3-hydroxyacyl-CoA dehydrogenase / enoyl-CoA hydratase / 3-hydroxybutyryl-CoA epimerase / enoyl-CoA isomerase: fadB.
(24) 3-Oxohexanoyl-CoA <=> Butanoyl-CoA + Acetyl-CoA. Acetyl-CoA + Butanoyl-CoA <=> CoA + 3-Oxohexanoyl-CoA (R01177, EC 2.3.1.16). Catalysed by acetyl-CoA acyltransferase: fadI, fadA.
(25) Butanoyl-CoA => Crotonoyl-CoA. Butanoyl-CoA + FAD <=> FADH2 + Crotonoyl-CoA (R01175, EC 1.3.99.-). Catalysed by acyl-CoA dehydrogenase: fadE.
(26) Crotonoyl-CoA <=> (S)-3-Hydroxybutanoyl-CoA. (S)-3-Hydroxybutanoyl-CoA <=> Crotonoyl-CoA + H2O (R03026, EC 4.2.1.17). Catalysed by 3-hydroxyacyl-CoA dehydrogenase / enoyl-CoA hydratase / 3-hydroxybutyryl-CoA epimerase: fadJ; 3-hydroxyacyl-CoA dehydrogenase / enoyl-CoA hydratase / 3-hydroxybutyryl-CoA epimerase / enoyl-CoA isomerase: fadB.
(27) (S)-3-Hydroxybutanoyl-CoA <=> Acetoacetyl-CoA. (S)-3-Hydroxybutanoyl-CoA + NAD+ <=> Acetoacetyl-CoA + NADH + H+ (R01975, EC 1.1.1.35). Catalysed by 3-hydroxyacyl-CoA dehydrogenase / enoyl-CoA hydratase / 3-hydroxybutyryl-CoA epimerase: fadJ; 3-hydroxyacyl-CoA dehydrogenase / enoyl-CoA hydratase / 3-hydroxybutyryl-CoA epimerase / enoyl-CoA isomerase: fadB.
(28) Acetoacetyl-CoA <=> Acetyl-CoA. 2 Acetyl-CoA <=> CoA + Acetoacetyl-CoA (R00238, EC 2.3.1.16). Catalysed by acetyl-CoA acyltransferase: fadI, fadA.

Further reactions
- Hexadecanoic acid <=> Palmitoyl-CoA. ATP + Hexadecanoic acid + CoA <=> AMP + Palmitoyl-CoA + Diphosphate (R01280, EC 6.2.1.3). Catalysed by long-chain-fatty-acid---CoA ligase: fadD (DMB82_0011330), DMB82_0017235.
- (S)-3-Hydroxybutanoyl-CoA <=> (R)-3-Hydroxybutanoyl-CoA (R03276, EC 5.1.2.3). Catalysed by 3-hydroxyacyl-CoA dehydrogenase / enoyl-CoA hydratase / 3-hydroxybutyryl-CoA epimerase: fadJ; 3-hydroxyacyl-CoA dehydrogenase / enoyl-CoA hydratase / 3-hydroxybutyryl-CoA epimerase / enoyl-CoA isomerase: fadB.
- Acyl-carrier protein + Long-chain fatty acid <=> Long-chain acyl-[acyl-carrier protein]. ATP + Long-chain fatty acid + Acyl-carrier protein <=> AMP + Diphosphate + Long-chain acyl-[acyl-carrier protein] (R01406, EC 6.2.1.20). Catalysed by acyl-[acyl-carrier-protein]-phospholipid O-acyltransferase / long-chain-fatty-acid--[acyl-carrier-protein] ligase: aas (DMB82_0016645).
- cis,cis-3,6-Dodecadienoyl-CoA <=> trans,cis-Lauro-2,6-dienoyl-CoA (R04756, EC 5.3.3.8). Catalysed by 3-hydroxyacyl-CoA dehydrogenase / enoyl-CoA hydratase / 3-hydroxybutyryl-CoA epimerase / enoyl-CoA isomerase: fadB.
- Primary alcohol <=> Aldehyde. Primary alcohol + NAD+ <=> Aldehyde + NADH + H+ (R00623, EC 1.1.1.1). Catalysed by S-(hydroxymethyl)glutathione dehydrogenase / alcohol dehydrogenase: DMB82_0008625; acetaldehyde dehydrogenase / alcohol dehydrogenase: adhE (DMB82_0011080).

Modules complete in this genome
- beta-Oxidation, acyl-CoA synthesis (M00086)
- beta-Oxidation (M00087)
